Transport in Sporocytophaga myxococcoides DSM 11118
Subsystem of EMBL GEMs Sporocytophaga myxococcoides DSM 11118, a genome-scale metabolic model of Sporocytophaga myxococcoides DSM 11118. It holds 50 reactions and 32 genes.
The model file names no subsystems; reactions are grouped by the subsystem or pathway that their identifiers have in BiGG, VMH, KEGG or MetaCyc, so a group may be only a fragment of its pathway.

- H+ [extracellular space] + 2-Phosphoglycolate [extracellular space] ⇌ 2-Phosphoglycolate [cytosol] + H+ [cytosol]. 2 Phosphoglycolate transport inout via proton symport, no gene assigned.
- L Arabinitol [extracellular space] ⇌ L Arabinitol [cytosol]. L arabinitol transport via passive diffusion, no gene assigned.
- 4-Aminobenzoate [extracellular space] ⇌ 4-Aminobenzoate [cytosol]. 4 aminobenzoate extracellular to cytosol, no gene assigned.
- L-Arabinose [extracellular space] + H+ [extracellular space] ⇌ L-Arabinose [cytosol] + H+ [cytosol]. L-arabinose transport via proton symport, encoded by WP_051312934.1.
- L-Aspartate [extracellular space] + H+ [extracellular space] ⇌ L-Aspartate [cytosol] + H+ [cytosol]. L aspartate reversible transport via proton symport, encoded by WP_037574932.1.
- ATP [cytosol] + Calcium [cytosol] + H2O [cytosol] → ADP [cytosol] + H+ [cytosol] + Phosphate [cytosol] + Calcium [extracellular space]. Calcium efflux  via ABC system (EC 3.6.3, 3.6.3.8), encoded by WP_028981209.1.
- Cadmium [cytosol] + H+ [extracellular space] + Potassium [extracellular space] → H+ [cytosol] + Potassium [cytosol] + Cadmium [extracellular space]. Cadminum transport out via antiport, encoded by WP_028978626.1.
- Citrate [extracellular space] + H+ [extracellular space] + Nickel [extracellular space] → Citrate [cytosol] + H+ [cytosol] + Nickel [cytosol]. Citrate transport in via Ni complex, no gene assigned.
- Co2+ [cytosol] ⇌ Co2+ [extracellular space]. Cobalt (Co+2) transport via diffusion (extracellular to cytoplasm), encoded by WP_028978989.1.
- ATP [cytosol] + Cu2+ [cytosol] + H2O [cytosol] → ADP [cytosol] + H+ [cytosol] + Phosphate [cytosol] + Cu2+ [extracellular space]. Copper export via ATPase (EC 3.6.3.4), encoded by WP_028980032.1.
- Cys-Gly [extracellular space] + H+ [extracellular space] → Cys-Gly [cytosol] + H+ [cytosol]. Cys Gly transport in via symport, no gene assigned.
- H+ [extracellular space] + Diacetyl [cytosol] → H+ [cytosol] + Diacetyl [extracellular space]. Diacetyl transport out via proton antiport, no gene assigned.
- Ethanolamine [extracellular space] + H+ [extracellular space] → Ethanolamine [cytosol] + H+ [cytosol]. Ethanolamine transport inout via proton symport, encoded by WP_028978574.1.
- ATP [cytosol] + H2O [cytosol] + Fe2+ [extracellular space] → ADP [cytosol] + Fe2+ [cytosol] + H+ [cytosol] + Phosphate [cytosol]. Iron (II) transport via ABC system, encoded by WP_028980696.1 or WP_028981245.1 or WP_037573984.1.
- ATP [cytosol] + H2O [cytosol] + 2 Citrate [extracellular space] + Fe3+ [extracellular space] → ADP [cytosol] + 2 Citrate [cytosol] + Fe3+ [cytosol] + H+ [cytosol] + Phosphate [cytosol]. Iron  III  dicitrate transport via ABC system, encoded by WP_028980362.1.
- D-Fructose [periplasm] + H+ [periplasm] → D-Fructose [cytosol] + H+ [cytosol]. D-fructose transport in via proton symport (periplasm), no gene assigned.
- D-Galactose [extracellular space] + H+ [extracellular space] → D-Galactose [cytosol] + H+ [cytosol]. D galactose transport in via proton symport, encoded by WP_028978855.1 or WP_051312934.1.
- H+ [extracellular space] + D Gluconate [extracellular space] → H+ [cytosol] + D Gluconate [cytosol]. D gluconate transport via proton symport, encoded by WP_028978981.1.
- D-Gluconate [extracellular space] + H+ [extracellular space] ⇌ D-Gluconate [cytosol] + H+ [cytosol]. D-gluconate transport via proton symport, reversible, encoded by WP_028978981.1.
- ATP [cytosol] + H2O [cytosol] + Beta-1,3/1,4-glucan (Barley, n=6, Glc beta1->3,4 Glc) [extracellular space] → ADP [cytosol] + H+ [cytosol] + Phosphate [cytosol] + Beta-1,3/1,4-glucan (Barley, n=6, Glc beta1->3,4 Glc) [cytosol]. Glucan transport via ATP transporter, no gene assigned.
- ATP [cytosol] + H2O [cytosol] + Beta-1,3/1,4-glucan (Barley, n=4, Glc beta1->3,4 Glc) [extracellular space] → ADP [cytosol] + H+ [cytosol] + Phosphate [cytosol] + Beta-1,3/1,4-glucan (Barley, n=4, Glc beta1->3,4 Glc) [cytosol]. Glucan transport via ATP transporter, no gene assigned.
- L-Glutamate [extracellular space] + H+ [extracellular space] ⇌ L-Glutamate [cytosol] + H+ [cytosol]. L glutamate transport via proton symport  reversible, encoded by WP_037574932.1.
- L-Glutamate [extracellular space] + Sodium [extracellular space] → L-Glutamate [cytosol] + Sodium [cytosol]. Na+/glutamate symport, encoded by WP_037574932.1.
- H+ [periplasm] + Hexadecanoate (n-C16:0) [periplasm] → H+ [cytosol] + Hexadecanoate (n-C16:0) [cytosol]. Hexadecanoate transport via proton symport, encoded by WP_028980608.1 or WP_037576710.1.
- Indole 3 acetaldehyde [cytosol] ⇌ Indole 3 acetaldehyde [extracellular space]. Indoleacetaldehyde transport  extracellular, no gene assigned.
- Phosphoenolpyruvate [cytosol] + Lactose [extracellular space] → Pyruvate [cytosol] + Lactose-6-phosphate [cytosol]. Lactose transport via PEP:Pyr PTS, no gene assigned.
- ATP [cytosol] + H2O [cytosol] + Laminaribiose [extracellular space] → ADP [cytosol] + H+ [cytosol] + Phosphate [cytosol] + Laminaribiose [cytosol]. Laminoribiose transport via ABC-transporter, no gene assigned.
- ATP [cytosol] + H2O [cytosol] + Maltoheptaose [extracellular space] → ADP [cytosol] + H+ [cytosol] + Maltoheptaose [cytosol] + Phosphate [cytosol]. MALTHPabc, no gene assigned.
- H+ [periplasm] + L-Malate [periplasm] ⇌ H+ [cytosol] + L-Malate [cytosol]. Malate transport via diffusion (periplasm to cytosol), no gene assigned.
- H+ [extracellular space] + D-Mannose 1-phosphate [extracellular space] ⇌ H+ [cytosol] + D-Mannose 1-phosphate [cytosol]. MAN1P transport inout via proton symport, no gene assigned.
- ATP [cytosol] + H2O [cytosol] + Mannotetraose [extracellular space] → ADP [cytosol] + H+ [cytosol] + Phosphate [cytosol] + Mannotetraose [cytosol]. Mannotetraose transport via ABC transporter, no gene assigned.
- Magnesium [extracellular space] → Magnesium [cytosol]. Magnesium transport in/out via permease (no H+), encoded by WP_028978989.1 or WP_028979497.1 or WP_028981779.1.
- ATP [cytosol] + H2O [cytosol] + Mn2+ [extracellular space] → ADP [cytosol] + H+ [cytosol] + Mn2+ [cytosol] + Phosphate [cytosol]. Manganese transport via ABC system (EC 3.6.3.35), encoded by WP_028980641.1 and WP_028980642.1 and WP_028980643.1 and WP_028980644.1.
- ATP [cytosol] + H2O [cytosol] + Molybdate [extracellular space] → ADP [cytosol] + H+ [cytosol] + Molybdate [cytosol] + Phosphate [cytosol]. Molybdate transport via ABC system (EC 3.6.3.29), encoded by WP_028981704.1 and WP_028981705.1 and WP_028981755.1.
- Sodium [cytosol] + 2 H+ [extracellular space] → 2 H+ [cytosol] + Sodium [extracellular space]. Sodium proton antiporter (H:NA is 2), encoded by WP_037573550.1.
- H+ [periplasm] + Ammonium [periplasm] → H+ [cytosol] + Ammonium [cytosol]. Ammonia ireversible transport (periplasm), encoded by WP_081670993.1.
- H+ [periplasm] + Octadecanoate (n-C18:0) [periplasm] → H+ [cytosol] + Octadecanoate (n-C18:0) [cytosol]. Octadecanoate transport via proton symport, no gene assigned.
- Phthiocerol dimycocerosate A (Mtb) [cytosol] → Phthiocerol dimycocerosate A (Mtb) [extracellular space]. Pdima translocase, no gene assigned.
- ATP [cytosol] + H2O [cytosol] + Phosphate [extracellular space] → ADP [cytosol] + H+ [cytosol] + 2 Phosphate [cytosol]. Phosphate transport via ABC system (EC 3.6.3.27), encoded by WP_028978744.1 or (WP_028978744.1 and WP_028980609.1 and WP_028982219.1 and WP_051313768.1).
- H+ [extracellular space] + D-O-Phosphoserine [extracellular space] ⇌ H+ [cytosol] + D-O-Phosphoserine [cytosol]. D O Phosphoserine transport inout via proton symport, no gene assigned.
- H+ [extracellular space] + Sulfate [extracellular space] → H+ [cytosol] + Sulfate [cytosol]. Sulfate transport in via proton symport, encoded by WP_028979959.1.
- ATP [cytosol] + H2O [cytosol] + Spermidine [extracellular space] → ADP [cytosol] + H+ [cytosol] + Phosphate [cytosol] + Spermidine [cytosol]. Spermidine transport via ABC system (EC 3.6.3.31), no gene assigned.
- Sulfur [extracellular space] ⇌ Sulfur [cytosol]. Sulfur diffusion, spontaneous (no gene).
- H+ [extracellular space] + L-Valine [extracellular space] ⇌ H+ [cytosol] + L-Valine [cytosol]. L valine reversible transport via proton symport, no gene assigned.
- ATP [cytosol] + H2O [cytosol] + Xylotriose [extracellular space] → ADP [cytosol] + H+ [cytosol] + Phosphate [cytosol] + Xylotriose [cytosol]. Xylotriose ABC transport, no gene assigned.
- ATP [cytosol] + H2O [cytosol] + Xylan (4 backbone units, 1 glcur side chain) [extracellular space] → ADP [cytosol] + H+ [cytosol] + Phosphate [cytosol] + Xylan (4 backbone units, 1 glcur side chain) [cytosol]. Oligo-xylan ABC transport, no gene assigned.
- ATP [cytosol] + H2O [cytosol] + Xylobiose [extracellular space] → ADP [cytosol] + H+ [cytosol] + Phosphate [cytosol] + Xylobiose [cytosol]. Xylobiose ABC transport, no gene assigned.
- H+ [extracellular space] + D-Xylose [extracellular space] → H+ [cytosol] + D-Xylose [cytosol]. D-xylose transport in via proton symport, encoded by WP_028978851.1 or WP_051312934.1.
- Citrate [extracellular space] + H+ [extracellular space] + Zinc [extracellular space] → Citrate [cytosol] + H+ [cytosol] + Zinc [cytosol]. Citrate transport in via Zn complex, no gene assigned.
- Zinc [cytosol] + H+ [extracellular space] + Potassium [extracellular space] → H+ [cytosol] + Potassium [cytosol] + Zinc [extracellular space]. Zinc transport out via antiport, encoded by WP_028978626.1.

Genes: WP_051312934.1, WP_037574932.1, WP_028981209.1, WP_028978626.1, WP_028978989.1, WP_028980032.1, WP_028978574.1, WP_028980696.1, WP_028981245.1, WP_037573984.1, WP_028980362.1, WP_028978855.1, WP_028978981.1, WP_028980608.1, WP_037576710.1, WP_028979497.1, WP_028981779.1, WP_028980641.1, WP_028980642.1, WP_028980643.1, WP_028980644.1, WP_028981704.1, WP_028981705.1, WP_028981755.1, WP_037573550.1, WP_081670993.1, WP_028978744.1, WP_028980609.1, WP_028982219.1, WP_051313768.1, WP_028979959.1, WP_028978851.1